Organism: Anaerospora hongkongensis. Proteins placed by automatic annotation (unreviewed entries).

Sub-pathway: 5-phospho-alpha-D-ribose 1-diphosphate from D-ribose 5-phosphate (route I)
Step 1 of 1: ribose-phosphate diphosphokinase (EC 2.7.6.1). Genes: prs (EV210_11856, A0A4V2Q7T7)
  D-ribose 5-phosphate + ATP = 5-phospho-alpha-D-ribose 1-diphosphate + AMP + H(+) [RHEA:15609]

Not placed at a step:
Member: phosphopentomutase (EC 5.4.2.7). Genes: deoB (EV210_101285, A0A4R1Q4R0)
  alpha-D-ribose 1-phosphate = D-ribose 5-phosphate [RHEA:18793]
  2-deoxy-alpha-D-ribose 1-phosphate = 2-deoxy-D-ribose 5-phosphate [RHEA:27658]

Pathway: 5-phospho-alpha-D-ribose 1-diphosphate biosynthesis (metabolic intermediate biosynthesis) in Anaerospora hongkongensis.
